Streptomycin biosynthesis - Methanohalophilus portucalensis
KEGG pathway mpot00521
Organism: Methanohalophilus portucalensis (Prokaryotes > Archaea > Methanobacteriota > Methanohalophilus)
Genes are placed on KEGG's reference pathway by orthology. The organism may not use every step.
Class: Metabolism > Biosynthesis of other secondary metabolites

Reactions:
* D-Glucose 1-phosphate => dTDP-glucose. dTTP + D-Glucose 1-phosphate <=> Diphosphate + dTDP-glucose (R02328, EC 2.7.7.24). Catalysed by glucose-1-phosphate thymidylyltransferase: BKM01_05120; UDP-N-acetylglucosamine diphosphorylase / glucose-1-phosphate thymidylyltransferase / UDP-N-acetylgalactosamine diphosphorylase / glucosamine-1-phosphate N-acetyltransferase / galactosamine-1-phosphate N-acetyltransferase: BKM01_05135.
* D-Glucose 1-phosphate <=> D-Glucose 6-phosphate (R08639, EC 5.4.2.2). Catalysed by phosphomannomutase / phosphoglucomutase: BKM01_06410.
* D-Glucose 6-phosphate <=> 1D-myo-Inositol 3-phosphate (R07324, EC 5.5.1.4). Catalysed by myo-inositol-1-phosphate synthase: BKM01_02320.
* 1D-myo-Inositol 3-phosphate => myo-Inositol. 1D-myo-Inositol 3-phosphate + H2O <=> myo-Inositol + Orthophosphate (R01187, EC 3.1.3.25). Catalysed by myo-inositol-1(or 4)-monophosphatase: BKM01_03980.
